RNA biosynthesis > RNA polymerase II-dependent transcription > transcription co-activation > MEDIATOR complex > regulatory kinase module
Cucumis sativus, MapMan bin assignment (MapMan store resource 536)

Identifier: 15.3.4.4.4
Parent bin: RNA biosynthesis > RNA polymerase II-dependent transcription > transcription co-activation > MEDIATOR complex
Child terms with annotated genes: RNA biosynthesis > RNA polymerase II-dependent transcription > transcription co-activation > MEDIATOR complex > regulatory kinase module > component MED12 (1); RNA biosynthesis > RNA polymerase II-dependent transcription > transcription co-activation > MEDIATOR complex > regulatory kinase module > component MED13 (1); RNA biosynthesis > RNA polymerase II-dependent transcription > transcription co-activation > MEDIATOR complex > regulatory kinase module > component CDK8 (1); RNA biosynthesis > RNA polymerase II-dependent transcription > transcription co-activation > MEDIATOR complex > regulatory kinase module > component CycC (1)

RNA biosynthesis > RNA polymerase II-dependent transcription > transcription co-activation > MEDIATOR complex > regulatory kinase module > component MED12 (1):
csav3_3g008910

RNA biosynthesis > RNA polymerase II-dependent transcription > transcription co-activation > MEDIATOR complex > regulatory kinase module > component MED13 (1):
csav3_1g041680

RNA biosynthesis > RNA polymerase II-dependent transcription > transcription co-activation > MEDIATOR complex > regulatory kinase module > component CDK8 (1):
csav3_4g031270

RNA biosynthesis > RNA polymerase II-dependent transcription > transcription co-activation > MEDIATOR complex > regulatory kinase module > component CycC (1):
- csav3_2g019680
